Peptidoglycan biosynthesis in Caproicibacterium amylolyticum

Class: Cell wall biogenesis. Proteins placed by automatic annotation (unreviewed entries).

Member: D-alanine--D-alanine ligase (EC 6.3.2.4). Genes: ddl (H6X83_01005, A0A7G9WHW3)
  2 D-alanine + ATP = D-alanyl-D-alanine + ADP + phosphate + H(+) [RHEA:11224]
Member: UDP-N-acetylmuramate dehydrogenase (EC 1.3.1.98). Genes: murB (H6X83_03645, A0A7G9WJ75)
  UDP-N-acetyl-alpha-D-muramate + NADP(+) = UDP-N-acetyl-3-O-(1-carboxyvinyl)-alpha-D-glucosamine + NADPH + H(+) [RHEA:12248]
Member: glutamate racemase (EC 5.1.1.3). Genes: murI (H6X83_01000, A0A7G9WHW2)
  L-glutamate = D-glutamate [RHEA:12813]
Member: UDP-N-acetylmuramoyl-L-alanine--D-glutamate ligase (EC 6.3.2.9). Genes: murD (H6X83_13590, A0A7G9WGW0)
  UDP-N-acetyl-alpha-D-muramoyl-L-alanine + D-glutamate + ATP = UDP-N-acetyl-alpha-D-muramoyl-L-alanyl-D-glutamate + ADP + phosphate + H(+) [RHEA:16429]
Member: UDP-N-acetylglucosamine 1-carboxyvinyltransferase (EC 2.5.1.7). Genes: murA (H6X83_08845, A0A7G9WEF2), murA (H6X83_03095, A0A7G9WIY7)
  phosphoenolpyruvate + UDP-N-acetyl-alpha-D-glucosamine = UDP-N-acetyl-3-O-(1-carboxyvinyl)-alpha-D-glucosamine + phosphate [RHEA:18681]
Member: UDP-N-acetylmuramate--L-alanine ligase (EC 6.3.2.8). Genes: murC (H6X83_08030, A0A7G9WE03)
  UDP-N-acetyl-alpha-D-muramate + L-alanine + ATP = UDP-N-acetyl-alpha-D-muramoyl-L-alanine + ADP + phosphate + H(+) [RHEA:23372]
Member: peptidoglycan glycosyltransferase (EC 2.4.99.28). Genes: H6X83_05480 (A0A7G9WK56)
  [GlcNAc-(1->4)-Mur2Ac(oyl-L-Ala-gamma-D-Glu-L-Lys-D-Ala-D-Ala)](n)-di-trans,octa-cis-undecaprenyl diphosphate + beta-D-GlcNAc-(1->4)-Mur2Ac(oyl-L-Ala-gamma-D-Glu-L-Lys-D-Ala-D-Ala)-di-trans,octa-cis-undecaprenyl diphosphate = [GlcNAc-(1->4)-Mur2Ac(oyl-L-Ala-gamma-D-Glu-L-Lys-D-Ala-D-Ala)](n+1)-di-trans,octa-cis-undecaprenyl diphosphate + di-trans,octa-cis-undecaprenyl diphosphate + H(+) [RHEA:23708]
Member: UDP-N-acetylmuramoyl-tripeptide--D-alanyl-D-alanine ligase (EC 6.3.2.10). Genes: murF (H6X83_07200, A0A7G9WDK5)
  D-alanyl-D-alanine + UDP-N-acetyl-alpha-D-muramoyl-L-alanyl-gamma-D-glutamyl-meso-2,6-diaminopimelate + ATP = UDP-N-acetyl-alpha-D-muramoyl-L-alanyl-gamma-D-glutamyl-meso-2,6-diaminopimeloyl-D-alanyl-D-alanine + ADP + phosphate + H(+) [RHEA:28374]
Member: phospho-N-acetylmuramoyl-pentapeptide-transferase (EC 2.7.8.13). Genes: mraY (H6X83_03080, A0A7G9WIY5)
  UDP-N-acetyl-alpha-D-muramoyl-L-alanyl-gamma-D-glutamyl-meso-2,6-diaminopimeloyl-D-alanyl-D-alanine + di-trans,octa-cis-undecaprenyl phosphate = di-trans,octa-cis-undecaprenyl diphospho-N-acetyl-alpha-D-muramoyl-L-alanyl-D-glutamyl-meso-2,6-diaminopimeloyl-D-alanyl-D-alanine + UMP [RHEA:28386]
Member: undecaprenyldiphospho-muramoylpentapeptide beta-N-acetylglucosaminyltransferase (EC 2.4.1.227). Genes: murG (H6X83_03090, A0A7G9WIY6)
  di-trans,octa-cis-undecaprenyl diphospho-N-acetyl-alpha-D-muramoyl-L-alanyl-D-glutamyl-meso-2,6-diaminopimeloyl-D-alanyl-D-alanine + UDP-N-acetyl-alpha-D-glucosamine = di-trans,octa-cis-undecaprenyl diphospho-[N-acetyl-alpha-D-glucosaminyl-(1->4)]-N-acetyl-alpha-D-muramoyl-L-alanyl-D-glutamyl-meso-2,6-diaminopimeloyl-D-alanyl-D-alanine + UDP + H(+) [RHEA:31227]
Member: lipid II isoglutaminyl synthase (glutamine-hydrolyzing) (EC 6.3.5.13); glutaminase (EC 3.5.1.2). Genes: gatD (H6X83_07055, A0A7G9WKY5)
  beta-D-GlcNAc-(1->4)-Mur2Ac(oyl-L-Ala-gamma-D-Glu-L-Lys-D-Ala-D-Ala)-di-trans,octa-cis-undecaprenyl diphosphate + L-glutamine + ATP + H2O = beta-D-GlcNAc-(1->4)-Mur2Ac(oyl-L-Ala-D-isoglutaminyl-L-Lys-D-Ala-D-Ala)-di-trans,octa-cis-undecaprenyl diphosphate + L-glutamate + ADP + phosphate + H(+) [RHEA:57928]
  L-glutamine + H2O = L-glutamate + NH4(+) [RHEA:15889]
Member: lipid II isoglutaminyl synthase (glutamine-hydrolyzing) (EC 6.3.5.13). Genes: murT (H6X83_07060, A0A7G9WKY6)
  beta-D-GlcNAc-(1->4)-Mur2Ac(oyl-L-Ala-gamma-D-Glu-L-Lys-D-Ala-D-Ala)-di-trans,octa-cis-undecaprenyl diphosphate + L-glutamine + ATP + H2O = beta-D-GlcNAc-(1->4)-Mur2Ac(oyl-L-Ala-D-isoglutaminyl-L-Lys-D-Ala-D-Ala)-di-trans,octa-cis-undecaprenyl diphosphate + L-glutamate + ADP + phosphate + H(+) [RHEA:57928]
  beta-D-GlcNAc-(1->4)-Mur2Ac(oyl-L-Ala-gamma-D-Glu-L-Lys-D-Ala-D-Ala)-di-trans,octa-cis-undecaprenyl diphosphate + ATP = beta-D-GlcNAc-(1->4)-Mur2Ac(oyl-L-Ala-gamma-D-O-P-Glu-L-Lys-D-Ala-D-Ala)-di-trans,octa-cis-undecaprenyl diphosphate + ADP [RHEA:59488]
  beta-D-GlcNAc-(1->4)-Mur2Ac(oyl-L-Ala-gamma-D-O-P-Glu-L-Lys-D-Ala-D-Ala)-di-trans,octa-cis-undecaprenyl diphosphate + NH4(+) = beta-D-GlcNAc-(1->4)-Mur2Ac(oyl-L-Ala-D-isoglutaminyl-L-Lys-D-Ala-D-Ala)-di-trans,octa-cis-undecaprenyl diphosphate + phosphate + H(+) [RHEA:57932]
Other members. Genes: murE (H6X83_07205, A0A7G9WDK6), H6X83_10830 (A0A7G9WFG4), H6X83_01050 (A0A7G9WHX1), H6X83_06340 (A0A7G9WKK2), H6X83_03225 (A0A7G9WL49)
